# Multi-process regulation > Programmed Cell Death (PCD) system > vacuole-mediated cell death

Organism: Saccharum spontaneum
Source: MapMan bin assignment (PLAZA 5.0)

Multi-process regulation > Programmed Cell Death (PCD) system > vacuole-mediated cell death > cysteine proteinase (VPE) (10):
Sspon.03G0033200-1B, Sspon.03G0033200-2C, Sspon.04G0007370-1A, Sspon.04G0007370-2D, Sspon.05G0006430-1A, Sspon.05G0006430-2B, Sspon.05G0006430-3C, Sspon.07G0000590-1A, Sspon.07G0000590-2C, Sspon.07G0000590-3D

Multi-process regulation > Programmed Cell Death (PCD) system > vacuole-mediated cell death > metacaspase-like regulator (MCP1) (22):
Sspon.01G0011170-1A, Sspon.01G0011170-1P, Sspon.01G0011170-2B, Sspon.01G0011170-2P, Sspon.01G0011170-3C, Sspon.01G0011310-1A, Sspon.01G0011310-2C, Sspon.01G0011320-1A, Sspon.01G0011320-2B, Sspon.01G0011320-3D, Sspon.01G0014850-1A, Sspon.01G0014850-1P, Sspon.01G0014850-2B, Sspon.01G0014850-3C, Sspon.01G0014850-4D, Sspon.01G0040000-1B, Sspon.01G0040000-2C, Sspon.01G0040010-1B, Sspon.01G0045750-1B, Sspon.01G0045750-2C, Sspon.01G0045780-1B, Sspon.01G0045780-2C

Multi-process regulation > Programmed Cell Death (PCD) system > vacuole-mediated cell death > metacaspase-like regulator (MCP2) (12):
- Sspon.03G0004310-1A
- Sspon.03G0004310-1P
- Sspon.03G0004310-2B
- Sspon.03G0004310-2P
- Sspon.03G0004310-3D
- Sspon.03G0004310-3P
- Sspon.05G0019230-1A
- Sspon.05G0019260-1A
- Sspon.05G0019260-2C
- Sspon.05G0020180-1A
- Sspon.05G0020180-1P
- Sspon.05G0020180-2B

Multi-process regulation > Programmed Cell Death (PCD) system > vacuole-mediated cell death > cysteine protease (XCP) (4):
Sspon.04G0023040-2D Sspon.07G0027610-1B Sspon.07G0027610-2C Sspon.07G0027610-3D

Identifier: 27.2.4
Parent bin: Multi-process regulation > Programmed Cell Death (PCD) system
Child terms with annotated genes: Multi-process regulation > Programmed Cell Death (PCD) system > vacuole-mediated cell death > cysteine proteinase (VPE) (10); Multi-process regulation > Programmed Cell Death (PCD) system > vacuole-mediated cell death > metacaspase-like regulator (MCP1) (22); Multi-process regulation > Programmed Cell Death (PCD) system > vacuole-mediated cell death > metacaspase-like regulator (MCP2) (12); Multi-process regulation > Programmed Cell Death (PCD) system > vacuole-mediated cell death > cysteine protease (XCP) (4)
